RNA processing > pre-mRNA splicing > U1/U2/U4/U5-associated Sm accessory ribonucleoprotein complex > component Sm-G
Lolium perenne, MapMan bin assignment (PLAZA 5.0)

Identifier: 16.2.2.7
Parent bin: RNA processing > pre-mRNA splicing > U1/U2/U4/U5-associated Sm accessory ribonucleoprotein complex

Genes assigned to this bin (2):
- V3.Lp_chr2_0G5156
- V3.Lp_chr4_0G17716
